Organism: Homo sapiens
Evidence: text mining, prediction, high-throughput screens or automatic expansion of pathway diagrams; not curated as such by hand

Text-mined or predicted regulation:
- INS (Insulin) acts on [this gene product] [Sparser; PMID 30415949]
- PTEN (Phosphatidylinositol 3,4,5-trisphosphate 3-phosphatase and dual-specificity protein phosphatase PTEN) acts on [this gene product] [Sparser; PMID 19505291]
- RPS6KB1 (Ribosomal protein S6 kinase beta-1) acts on [this gene product] [Sparser; PMID 19481529]
- Transcription factors without a cited paper, each regulates transcription of [this gene product]: BHLHE22, CTCFL, ERG, FLI1, KDM5B, MXI1, NR2F1, RARA, SNAI2, SREBF2, ZEB1, ZFX [ReMap, DoRothEA confidence D]; CEBPA, CTCF, E2F4, EGR1, ESR1, ETS1, FOS, FOXA1, MITF, SOX2, STAT1 [PAZAR, DoRothEA confidence D]; HSF1 [ARACNe-GTEx, ReMap, DoRothEA confidence C]; NRF1 [HOCOMOCO, JASPAR, ReMap, DoRothEA confidence C]; TFAP2C [PAZAR, ReMap, DoRothEA confidence B]
- Phosphorylation at Ser437 by RPS6KB1 [Sparser; PMID 19481529]; INS [Sparser; PMID 30415949]; PTEN [Sparser; PMID 19505291]

Target: PACS2
Identifier: Q86VP3
Protein name: Phosphofurin acidic cluster sorting protein 2